Organism: Paenibacillus baekrokdamisoli. Proteins placed by automatic annotation (unreviewed entries).

Sub-pathway: formate from pyruvate
Step 1 of 1: formate C-acetyltransferase (EC 2.3.1.54). Genes: pflB (Back11_61900, A0A3G9J921)
  formate + acetyl-CoA = pyruvate + CoA [RHEA:11844]

Pathway: pyruvate fermentation (fermentation) in Paenibacillus baekrokdamisoli.
